Target: Stfa3l1
Organism: Rattus norvegicus (translated from human by orthology)
Evidence: text mining, prediction, high-throughput screens or automatic expansion of pathway diagrams; not curated as such by hand
Identifier: Q6IE18

Text-mined or predicted regulation:
Tfap2a induces transcription of Stfa3l1 [ExTRI, RegNetwork, TRED, DoRothEA confidence D; PMID 11095974]
Tfap2d induces transcription of Stfa3l1 [ExTRI; PMID 11095974]
Transcription factors without a cited paper, each regulates transcription of Stfa3l1: A0A8I5ZMQ8, Ebf1, Ep300, Nfkb1, Pax5, Rad21, Smc3, Spi1 [ENCODE-distal]; Atf4 [HOCOMOCO, JASPAR, ReMap, DoRothEA confidence C]; Foxa1, Runx1, Tal1 [PAZAR, DoRothEA confidence D]